Butanoate metabolism in Paraclostridium tenue
Subsystem of 1737.6 (emmamglass/ProbioticsAndWomensHealth), a genome-scale metabolic model of Paraclostridium tenue. It holds 4 reactions and 7 genes.
The model file names no subsystems; reactions are grouped by the subsystem or pathway that their identifiers have in BiGG, VMH, KEGG or MetaCyc, so a group may be only a fragment of its pathway.
Gene identifiers with a prefix, such as psor:RSJ16_14230, appear to be sequence matches in KEGG and can belong to other species.

1. Atp:Butanoate 1-Phosphotransferase, EC 2.7.2.7
   Butyrate + ATP ⇌ ADP + Butanoylphosphate  (cytosol)
   Genes: psor:RSJ16_14230 or psor:RSJ16_16920

2. Butanoyl-Coa:Phosphate Butanoyltransferase, EC 2.3.1.19
   Phosphate + Butyryl-CoA ⇌ Butanoylphosphate + CoA  (cytosol)
   Genes: ddf:DEFDS_1240 or cdf:CD630_07150 or psor:RSJ16_16925

3. butanal dehydrogenase, EC 1.2.1.10, 1.2.1.57, 1.2.1.87
   Butanal + NAD + CoA ⇌ NADH + H+ + Butyryl-CoA  (cytosol)
   Genes: psor:RSJ16_16125

4. RXN-8889, EC 2.8.3.-
   4-Hydroxybutanoate + Acetyl-CoA ⇌ 4-Hydroxybutyryl-CoA + Acetate  (cytosol)
   Genes: med:MELS_0437

Genes: ddf:DEFDS_1240, cdf:CD630_07150, psor:RSJ16_16925, psor:RSJ16_14230, psor:RSJ16_16920, psor:RSJ16_16125, med:MELS_0437